Tyrosine metabolism - Blastochloris tepida
KEGG pathway blag00350
Organism: Blastochloris tepida (Prokaryotes > Bacteria > Alphaproteobacteria > Blastochloris)
The steps and any description are KEGG's general ones. This genome's genes are matched to them by orthology.
Class: Metabolism > Amino acid metabolism

[Reactions]
* L-Tyrosine <=> 3-(4-Hydroxyphenyl)pyruvate. L-Tyrosine + 2-Oxoglutarate <=> 3-(4-Hydroxyphenyl)pyruvate + L-Glutamate (R00734, EC 2.6.1.1, 2.6.1.9). Catalysed by aspartate aminotransferase: BLTE_25920; histidinol-phosphate aminotransferase: hisC2 (BLTE_34430).
* L-Tyrosine <=> Phenol. L-Tyrosine + H2O <=> Phenol + Pyruvate + Ammonia (R00728, EC 4.1.99.2). Catalysed by tyrosine phenol-lyase: tpl (BLTE_20100).
* Succinate semialdehyde => Succinate. Succinate semialdehyde + NAD+ + H2O <=> Succinate + NADH + H+ (R00713, EC 1.2.1.16). Catalysed by succinate-semialdehyde dehydrogenase / glutarate-semialdehyde dehydrogenase: gabD4 (BLTE_16780).
* Succinate semialdehyde => Succinate. Succinate semialdehyde + NADP+ + H2O <=> Succinate + NADPH + H+ (R00714, EC 1.2.1.16, 1.2.1.79). Catalysed by succinate-semialdehyde dehydrogenase / glutarate-semialdehyde dehydrogenase: gabD4.
* 3,4-Dihydroxyphenylethyleneglycol <=> 3,4-Dihydroxymandelaldehyde. 3,4-Dihydroxyphenylethyleneglycol + NAD+ <=> 3,4-Dihydroxymandelaldehyde + NADH + H+ (R04880, EC 1.1.1.1). Catalysed by alcohol dehydrogenase, propanol-preferring: BLTE_22010.
